Streptomycin biosynthesis - Enterocloster clostridioformis
KEGG pathway eclf00521
Organism: Enterocloster clostridioformis (Prokaryotes > Bacteria > Clostridia > Enterocloster)
Projected from a reference pathway through KEGG orthologs, so not all of it need apply to this organism.
Only part of this genome's gene assignments is listed here.
Class: Metabolism > Biosynthesis of other secondary metabolites

[dTDP-L-Rha biosynthesis, Glc-1P => dTDP-L-Rha (module M00793, complete in this genome)]
1) D-Glucose 1-phosphate => dTDP-glucose. dTTP + D-Glucose 1-phosphate <=> Diphosphate + dTDP-glucose (R02328, EC 2.7.7.24). Catalysed by glucose-1-phosphate thymidylyltransferase: rfbA (QMP25_26005).
2) dTDP-glucose => dTDP-4-oxo-6-deoxy-D-glucose. dTDP-glucose <=> dTDP-4-oxo-6-deoxy-D-glucose + H2O (R06513, EC 4.2.1.46). Catalysed by dTDP-glucose 4,6-dehydratase: rfbB (QMP25_26000).
3) dTDP-4-oxo-6-deoxy-D-glucose <=> dTDP-4-dehydro-beta-L-rhamnose (R06514, EC 5.1.3.13). Catalysed by dTDP-4-dehydrorhamnose 3,5-epimerase: rfbC (QMP25_25875).
4) dTDP-4-dehydro-beta-L-rhamnose => dTDP-L-rhamnose. Reaction R02777.

[Further reactions]
D-Glucose => D-Glucose 6-phosphate. ATP + D-Glucose <=> ADP + D-Glucose 6-phosphate (R00299, EC 2.7.1.2). Catalysed by glucokinase: QMP25_09900.

[Modules complete in this genome]
dTDP-L-Rha biosynthesis, Glc-1P => dTDP-L-Rha (M00793)
